Organism: Brassica oleracea var. capitata
Source: Boleracea_capitataCyc enzyme list, placed on PMN pathways by enzyme name (computationally predicted pathway/genome database)

Steps:
1. methylglyoxal + glutathione => (R)-S-lactoylglutathione (EC 4.4.1.5)
   enzyme: glyoxalase I, encoded by Bol008383, Bol014094, Bol036627, Bol041183
2. (R)-S-lactoylglutathione + H2O => H+ + glutathione + (R)-lactate (EC 3.1.2.6)
   enzyme: Hydroxyacylglutathione hydrolase, encoded by Bol021608, Bol008243, Bol030002, Bol021609, Bol029462, Bol004646, Bol005864, Bol013592
3. (R)-lactate + 2 oxidized c-type cytochrome => pyruvate + 2 reduced c-type cytochrome + 2 H+ (EC 1.1.2.4)
   enzyme: lactate dehydrogenase, encoded by Bol043933

Genes (13): Bol008383, Bol014094, Bol036627, Bol041183, Bol021608, Bol008243, Bol030002, Bol021609, Bol029462, Bol004646, Bol005864, Bol013592, Bol043933

This is the pathway methylglyoxal degradation VIII

Identifier: PWY-5386-1
Synonyms: glyoxalase pathway; methylglyoxal catabolism
Pathway class: Aldehyde Degradation; Methylglyoxal Detoxification
Evidence in the reference record: computational, experimental
References: PMID 8824231, 9261170

Summary (from the reference record of this pathway):
Methylglyoxal is toxic compound that is formed as a by-product of glycolysis from triose phosphates through the action of triose-phosphate isomerase. One route by which methylglyoxal can be catabolized is a glyoxalase system in which methylglyoxal is condensed with glutathione to give S-D-lactoylglutathione by the action of glyoxalase I (GLO1) [PMID 8824231], and the glutathione thiolester is then hydrolyzed to lactic acid and glutathione by glyoxalase II (GLO2 and GLO4) [PMID 9261170]. The GLO2 gene is expressed on both glucose and glycerol and the active Glo2p protein is localized in the cytoplasm. The GLO4 gene is only active on glycerol and the active Glo4p is localized in the mitochondrial matrix [PMID 9261170]. Deletion of either GLO1 or GLO2 and GLO4 results in increased sensitivity to exogenous methylglyoxal [PMID 8824231][PMID 9261170].
